RNA biosynthesis > RNA polymerase II-dependent transcription > transcription co-activation > SAGA complex > SPT recruitment module
Solanum tuberosum, MapMan bin assignment (PLAZA 5.0)

Identifier: 15.3.4.3.3
Parent bin: RNA biosynthesis > RNA polymerase II-dependent transcription > transcription co-activation > SAGA complex
Child terms with annotated genes: RNA biosynthesis > RNA polymerase II-dependent transcription > transcription co-activation > SAGA complex > SPT recruitment module > component ADA1 (4); RNA biosynthesis > RNA polymerase II-dependent transcription > transcription co-activation > SAGA complex > SPT recruitment module > component SPT3/TAF13 (2)

RNA biosynthesis > RNA polymerase II-dependent transcription > transcription co-activation > SAGA complex > SPT recruitment module > component ADA1 (4):
- LOC102582380 (uncharacterized LOC102582380)
- LOC102590394 (uncharacterized LOC102590394)
- LOC102590988 (uncharacterized LOC102590988)
- LOC102594722 (uncharacterized LOC102594722)

RNA biosynthesis > RNA polymerase II-dependent transcription > transcription co-activation > SAGA complex > SPT recruitment module > component SPT3/TAF13 (2):
- LOC102594323 (transcription initiation factor TFIID subunit 13-like)
- LOC102583468 (transcription initiation factor TFIID subunit 13-like)
